D-allose degradation in Klebsiella michiganensis KCTC 1686

Class: Carbohydrate degradation. Proteins placed by automatic annotation (unreviewed entries).

Member: allose kinase (EC 2.7.1.55). Genes: alsK (KOX_08490, A0A0H3H4M9)
  D-allose + ATP = D-allose 6-phosphate + ADP + H(+) [RHEA:14805]
Member. Genes: alsE (KOX_08495, A0A0H3HAS0)
  D-allulose 6-phosphate = keto-D-fructose 6-phosphate [RHEA:28426]
